# alpha-Linolenic acid metabolism - Deferribacter desulfuricans
KEGG pathway ddf00592
Organism: Deferribacter desulfuricans (Prokaryotes > Bacteria > Deferribacterota > Deferribacter)
Projected from a reference pathway through KEGG orthologs, so not all of it need apply to this organism.
Class: Metabolism > Lipid metabolism

Reactions
  3-Oxo-OPC8-CoA => OPC6-CoA. OPC6-CoA + Acetyl-CoA <=> CoA + 3-Oxo-OPC8-CoA (R07891, EC 2.3.1.16). Catalysed by acetyl-CoA acyltransferase: DEFDS_1466.
  3-Oxo-OPC6-CoA => OPC4-CoA. OPC4-CoA + Acetyl-CoA <=> CoA + 3-Oxo-OPC6-CoA (R07895, EC 2.3.1.16). Catalysed by acetyl-CoA acyltransferase: DEFDS_1466.
  3-Oxo-OPC4-CoA => (+)-7-Isojasmonic acid CoA. (+)-7-Isojasmonic acid CoA + Acetyl-CoA <=> CoA + 3-Oxo-OPC4-CoA (R07899, EC 2.3.1.16). Catalysed by acetyl-CoA acyltransferase: DEFDS_1466.
